# Pyrimidine metabolism - Kangiella koreensis
KEGG pathway kko00240
Organism: Kangiella koreensis (Prokaryotes > Bacteria > other Gammaproteobacteria > Kangiella)
Genes are placed on KEGG's reference pathway by orthology. The organism may not use every step.
Class: Metabolism > Nucleotide metabolism

Pyrimidine ribonucleotide biosynthesis, UMP => UDP/UTP,CDP/CTP (module M00052, complete in this genome)
1) UMP <=> UDP. ATP + UMP <=> ADP + UDP (R00158, EC 2.7.4.22). Catalysed by uridylate kinase: Kkor_1910.
2) UDP <=> UTP. ATP + UDP <=> ADP + UTP (R00156, EC 2.7.4.6). Catalysed by nucleoside-diphosphate kinase: Kkor_1842.
3) UTP => CTP. ATP + UTP + Ammonia <=> ADP + Orthophosphate + CTP (R00571, EC 6.3.4.2). Catalysed by CTP synthase: Kkor_0849. Alternatively: ATP + UTP + L-Glutamine + H2O <=> ADP + Orthophosphate + CTP + L-Glutamate (R00573, EC 6.3.4.2). Catalysed by CTP synthase: Kkor_0849.
4) CTP <=> CDP. ATP + CDP <=> ADP + CTP (R00570, EC 2.7.4.6). Catalysed by nucleoside-diphosphate kinase: Kkor_1842.

Deoxyribonucleotide biosynthesis, ADP/GDP/CDP/UDP => dATP/dGTP/dCTP/dUTP (module M00053, complete in this genome)
1) ADP => dADP. dADP + Thioredoxin disulfide + H2O <=> Thioredoxin + ADP (R02017, EC 1.17.4.1). Catalysed by ribonucleoside-diphosphate reductase alpha chain: Kkor_1746; ribonucleoside-diphosphate reductase beta chain: Kkor_1747.
2) dADP => dATP. ATP + dADP <=> ADP + dATP (R01137, EC 2.7.4.6). Catalysed by nucleoside-diphosphate kinase: Kkor_1842.
3) New starting compound: GDP => dGDP. dGDP + Thioredoxin disulfide + H2O <=> GDP + Thioredoxin (R02019, EC 1.17.4.1). Catalysed by ribonucleoside-diphosphate reductase alpha chain: Kkor_1746; ribonucleoside-diphosphate reductase beta chain: Kkor_1747.
4) dGDP => dGTP. ATP + dGDP <=> ADP + dGTP (R01857, EC 2.7.4.6). Catalysed by nucleoside-diphosphate kinase: Kkor_1842.
5) New starting compound: CDP => dCDP. dCDP + Thioredoxin disulfide + H2O <=> Thioredoxin + CDP (R02024, EC 1.17.4.1). Catalysed by ribonucleoside-diphosphate reductase alpha chain: Kkor_1746; ribonucleoside-diphosphate reductase beta chain: Kkor_1747.
6) dCDP <=> dCTP. ATP + dCDP <=> ADP + dCTP (R02326, EC 2.7.4.6). Catalysed by nucleoside-diphosphate kinase: Kkor_1842.
7) New starting compound: UDP => dUDP. dUDP + Thioredoxin disulfide + H2O <=> Thioredoxin + UDP (R02018, EC 1.17.4.1). Catalysed by ribonucleoside-diphosphate reductase alpha chain: Kkor_1746; ribonucleoside-diphosphate reductase beta chain: Kkor_1747.
8) dUDP <=> dUTP. ATP + dUDP <=> ADP + dUTP (R02331, EC 2.7.4.6). Catalysed by nucleoside-diphosphate kinase: Kkor_1842.

De novo pyrimidine biosynthesis, glutamine (+ PRPP) => UMP (module M00051, partly present)
1) L-Glutamine => Carbamoyl phosphate. 2 ATP + L-Glutamine + HCO3- + H2O <=> 2 ADP + Orthophosphate + L-Glutamate + Carbamoyl phosphate (R00575, EC 6.3.5.5). Catalysed by carbamoyl-phosphate synthase large subunit: Kkor_2385; carbamoyl-phosphate synthase small subunit: Kkor_2386.
2) Carbamoyl phosphate => N-Carbamoyl-L-aspartate. Carbamoyl phosphate + L-Aspartate <=> Orthophosphate + N-Carbamoyl-L-aspartate (R01397, EC 2.1.3.2). Catalysed by aspartate carbamoyltransferase catalytic subunit: Kkor_0393, Kkor_2051.
3) N-Carbamoyl-L-aspartate <=> (S)-Dihydroorotate. (S)-Dihydroorotate + H2O <=> N-Carbamoyl-L-aspartate (R01993, EC 3.5.2.3). Catalysed by dihydroorotase: Kkor_1731.
4) (S)-Dihydroorotate <=> Orotate. (S)-Dihydroorotate + Quinone <=> Orotate + Hydroquinone (R01868, EC 1.3.5.2). Catalysed by dihydroorotate dehydrogenase: Kkor_0794.
5) Orotate + 5-Phospho-alpha-D-ribose 1-diphosphate <=> Orotidine 5'-phosphate. Orotidine 5'-phosphate + Diphosphate <=> Orotate + 5-Phospho-alpha-D-ribose 1-diphosphate (R01870, EC 2.4.2.10). Catalysed by orotate phosphoribosyltransferase: Kkor_2217.
6) Orotidine 5'-phosphate => UMP. Orotidine 5'-phosphate <=> UMP + CO2 (R00965, EC 4.1.1.23). Catalysed by orotidine-5'-phosphate decarboxylase: Kkor_0902.

Pyrimidine deoxyribonucleotide biosynthesis, UDP => dTTP (module M00938, partly present)
1) UDP => dUDP. Reaction R02018 (Kkor_1746, Kkor_1747), as in step 7 of module M00053.
2) dUDP <=> dUTP. Reaction R02331 (Kkor_1842), as in step 8 of module M00053.
3) dUTP => dUMP. Reaction R02100. No gene is listed for this step.
4) dUMP => dTMP. dUMP + 5,10-Methylenetetrahydrofolate <=> Dihydrofolate + dTMP (R02101, EC 2.1.1.45). Catalysed by thymidylate synthase: Kkor_2414.
5) dTMP => dTDP. ATP + dTMP <=> ADP + dTDP (R02094, EC 2.7.4.9). Catalysed by dTMP kinase: Kkor_1193.
6) dTDP <=> dTTP. ATP + dTDP <=> ADP + dTTP (R02093, EC 2.7.4.6). Catalysed by nucleoside-diphosphate kinase: Kkor_1842.

Further reactions
  3-Ureidopropionate => beta-Alanine. 3-Ureidopropionate + H2O <=> beta-Alanine + CO2 + Ammonia (R00905, EC 3.5.1.6). Catalysed by beta-ureidopropionase / N-carbamoyl-L-amino-acid hydrolase: Kkor_2055.
  (R)-3-Ureidoisobutyrate => (R)-3-Amino-2-methylpropanoate. (R)-3-Ureidoisobutyrate + H2O <=> (R)-3-Amino-2-methylpropanoate + CO2 + Ammonia (R04666, EC 3.5.1.6). Catalysed by beta-ureidopropionase / N-carbamoyl-L-amino-acid hydrolase: Kkor_2055.
  3-Oxopropanoate => 3-Hydroxypropanoate. 3-Hydroxypropanoate + NADP+ <=> 3-Oxopropanoate + NADPH + H+ (R09289, EC 1.1.1.-). Catalysed by 3-hydroxypropanoate dehydrogenase: Kkor_2071; 3-hydroxy acid dehydrogenase / malonic semialdehyde reductase: Kkor_2433.
  UMP => Uridine. UMP + H2O <=> Uridine + Orthophosphate (R00963, EC 3.1.3.5). Catalysed by 5'-nucleotidase: Kkor_0062, Kkor_0991; 5'/3'-nucleotidase: Kkor_0863.
  UMP => Uracil. UMP + H2O <=> Uracil + D-Ribose 5-phosphate (R12955, EC 3.2.2.10). Catalysed by pyrimidine/purine-5'-nucleotide nucleosidase: Kkor_1075.
  dUMP => dUDP. ATP + dUMP <=> ADP + dUDP (R02098, EC 2.7.4.9). Catalysed by dTMP kinase: Kkor_1193.
  dUMP => Deoxyuridine. dUMP + H2O <=> Deoxyuridine + Orthophosphate (R02102, EC 3.1.3.5). Catalysed by 5'-nucleotidase: Kkor_0062, Kkor_0991; 5'/3'-nucleotidase: Kkor_0863.
  Deoxyuridine <=> Uracil. Deoxyuridine + Orthophosphate <=> Uracil + 2-Deoxy-D-ribose 1-phosphate (R02484, EC 2.4.2.4). Catalysed by thymidine phosphorylase: Kkor_1310, Kkor_1364.
  dTMP => Thymidine. dTMP + H2O <=> Thymidine + Orthophosphate (R01569, EC 3.1.3.5). Catalysed by 5'-nucleotidase: Kkor_0062, Kkor_0991; 5'/3'-nucleotidase: Kkor_0863.
  dTMP => Thymine. dTMP + H2O <=> Thymine + 2-Deoxy-D-ribose 1-phosphate (R12956, EC 3.2.2.10). Catalysed by pyrimidine/purine-5'-nucleotide nucleosidase: Kkor_1075.
  Thymidine <=> Thymine + 2-Deoxy-D-ribose 1-phosphate. Thymidine + Orthophosphate <=> Thymine + 2-Deoxy-D-ribose 1-phosphate (R01570, EC 2.4.2.4). Catalysed by thymidine phosphorylase: Kkor_1310, Kkor_1364.
  dTTP => dTMP. dTTP + H2O <=> dTMP + Diphosphate (R11323, EC 3.6.1.9, 3.6.1.-). Catalysed by nucleoside triphosphate diphosphatase: Kkor_0846; nucleoside triphosphate pyrophosphatase: Kkor_0636.
  UTP => UMP. UTP + H2O <=> UMP + Diphosphate (R00662, EC 3.6.1.9, 3.6.1.-). Catalysed by nucleoside triphosphate diphosphatase: Kkor_0846; nucleoside triphosphate pyrophosphatase: Kkor_0636.
  UTP => dUTP. UTP + Formate <=> dUTP + CO2 + H2O (R11635, EC 1.1.98.6). Catalysed by ribonucleoside-triphosphate reductase (formate): Kkor_1215.
  CTP => CMP. CTP + H2O <=> CMP + Diphosphate (R00515, EC 3.6.1.9, 3.6.1.-). Catalysed by nucleoside triphosphate diphosphatase: Kkor_0846; nucleoside triphosphate pyrophosphatase: Kkor_0636.
  CMP => Cytosine. CMP + H2O <=> Cytosine + D-Ribose 5-phosphate (R00510, EC 3.2.2.10). Catalysed by pyrimidine/purine-5'-nucleotide nucleosidase: Kkor_1075.
  CMP => Cytidine. CMP + H2O <=> Cytidine + Orthophosphate (R00511, EC 3.1.3.5). Catalysed by 5'-nucleotidase: Kkor_0062, Kkor_0991; 5'/3'-nucleotidase: Kkor_0863.
  CMP <=> CDP. ATP + CMP <=> ADP + CDP (R00512, EC 2.7.4.25). Catalysed by CMP/dCMP kinase: Kkor_0897.
  dCMP => Deoxycytidine. dCMP + H2O <=> Deoxycytidine + Orthophosphate (R01664, EC 3.1.3.5). Catalysed by 5'-nucleotidase: Kkor_0062, Kkor_0991; 5'/3'-nucleotidase: Kkor_0863.
  dCMP <=> dCDP. ATP + dCMP <=> ADP + dCDP (R01665, EC 2.7.4.25). Catalysed by CMP/dCMP kinase: Kkor_0897.
  2'-Deoxy-5-hydroxymethylcytidine-5'-diphosphate => 2'-Deoxy-5-hydroxymethylcytidine-5'-triphosphate. 2'-Deoxy-5-hydroxymethylcytidine-5'-diphosphate + ATP <=> 2'-Deoxy-5-hydroxymethylcytidine-5'-triphosphate + ADP (R00139, EC 2.7.4.6). Catalysed by nucleoside-diphosphate kinase: Kkor_1842.
  dCTP => dUTP. dCTP + H2O <=> dUTP + Ammonia (R02325, EC 3.5.4.13). Catalysed by dCTP deaminase: Kkor_1690.
  CTP => dCTP. CTP + Formate <=> dCTP + CO2 + H2O (R11636, EC 1.1.98.6). Catalysed by ribonucleoside-triphosphate reductase (formate): Kkor_1215.
  3'-UMP => Uridine. 3'-UMP + H2O <=> Uridine + Orthophosphate (R01877, EC 3.1.3.6). Catalysed by 5'/3'-nucleotidase: Kkor_0863.
  3'-CMP => Cytidine. 3'-CMP + H2O <=> Cytidine + Orthophosphate (R02370, EC 3.1.3.6). Catalysed by 5'/3'-nucleotidase: Kkor_0863.

Modules complete in this genome
  Pyrimidine ribonucleotide biosynthesis, UMP => UDP/UTP,CDP/CTP (M00052)
  Deoxyribonucleotide biosynthesis, ADP/GDP/CDP/UDP => dATP/dGTP/dCTP/dUTP (M00053)
